Chloroalkane and chloroalkene degradation - Brachybacterium kimchii
KEGG pathway bki00625
Organism: Brachybacterium kimchii (Prokaryotes > Bacteria > Actinomycetota > Brachybacterium)
Derived from the reference map by orthology, which does not show that the pathway is active here.
Class: Metabolism > Xenobiotics biodegradation and metabolism

Reactions:
Formaldehyde => Formate. Formaldehyde + NAD+ + H2O <=> Formate + NADH + H+ (R00604, EC 1.2.1.46). Catalysed by glutathione-independent formaldehyde dehydrogenase: M4486_00575, fdhA (M4486_14460).
Chloroacetaldehyde => Chloroacetic acid. Chloroacetaldehyde + NAD+ + H2O <=> Chloroacetic acid + NADH + H+ (R05286, EC 1.2.1.3). Catalysed by aldehyde dehydrogenase (NAD+): M4486_15035.
trans-3-Chloro-2-propene-1-ol => trans-3-Chloroallyl aldehyde. trans-3-Chloro-2-propene-1-ol + NAD+ <=> trans-3-Chloroallyl aldehyde + NADH + H+ (R05233, EC 1.1.1.1). Catalysed by alcohol dehydrogenase, propanol-preferring: M4486_18635.
trans-3-Chloroallyl aldehyde => trans-3-Chloroacrylic acid. trans-3-Chloroallyl aldehyde + H2O <=> trans-3-Chloroacrylic acid + 2 H+ (R05237, EC 1.2.1.3). Catalysed by aldehyde dehydrogenase (NAD+): M4486_15035.
cis-3-Chloro-2-propene-1-ol => cis-3-Chloroallyl aldehyde. cis-3-Chloro-2-propene-1-ol + NAD+ <=> cis-3-Chloroallyl aldehyde + NADH + H+ (R05234, EC 1.1.1.1). Catalysed by alcohol dehydrogenase, propanol-preferring: M4486_18635.
cis-3-Chloroallyl aldehyde => cis-3-Chloroacrylic acid. cis-3-Chloroallyl aldehyde + H2O <=> cis-3-Chloroacrylic acid + 2 H+ (R05238, EC 1.2.1.3). Catalysed by aldehyde dehydrogenase (NAD+): M4486_15035.
